A KEGG organism pathway
Organism: Streptococcus merionis (Prokaryotes > Bacteria > Bacilli > Streptococcus)
Derived from the reference map by orthology, which does not show that the pathway is active here.

Reactions:
Carbamoyl phosphate => Carbamate. ATP + Carbamate <=> ADP + Carbamoyl phosphate (R01395, EC 2.7.2.2). Catalysed by carbamate kinase: arcC1 (SAMEA4412692_1216).
Ammonia => L-Glutamine. ATP + L-Glutamate + Ammonia <=> ADP + Orthophosphate + L-Glutamine (R00253, EC 6.3.1.2). Catalysed by glutamine synthetase: glnA (SAMEA4412692_1884).
L-Glutamate <=> Ammonia. L-Glutamate + NADP+ + H2O <=> 2-Oxoglutarate + Ammonia + NADPH + H+ (R00248, EC 1.4.1.4). Catalysed by glutamate dehydrogenase (NADP+): gdhA (SAMEA4412692_1638).

Name of this pathway: Nitrogen metabolism - Streptococcus merionis
KEGG pathway smen00910
Class: Metabolism > Energy metabolism

The biological process of the nitrogen cycle is a complex interplay among different microorganisms catalyzing different reactions, where nitrogen is found in various oxidation states ranging from +5 in nitrate to -3 in ammonia. The core nitrogen cycle involves four reduction pathways and two oxidation pathways. Nitrogen fixation is the process of reducing atmospheric molecular nitrogen to ammonia, a biologically useful reduced form incorporated into amino acids and other vital compounds. The ability of fixing atmospheric nitrogen by the nitrogenase enzyme complex is present in restricted prokaryotes (diazotrophs). The other reduction pathways are assimilatory nitrate reduction and dissimilatory nitrate reduction both for conversion to ammonia, and denitrification. Denitrification is a respiration in which nitrate or nitrite is reduced as a terminal electron acceptor under low oxygen or anoxic conditions, producing gaseous nitrogen compounds (N2, NO and N2O) to the atmosphere. The two oxidation pathways are nitrification and anaerobic ammonium oxidation (anammox). Nitrification is the oxidation of ammonia (NH3) with oxygen into nitrite followed by the oxidation of nitrite into nitrate. The first step is performed by ammonia-oxidizing microorganisms (e.g., Nitrosomonas and Nitrosococcus) and the second step by nitrite-oxidizing microorganisms (e.g., Nitrobacter). Anammox is a biochemical process of oxidizing ammonium (NH4+) into dinitrogen gas (N2) using nitrite as an electron acceptor. It occurs in the anammoxosome, a membrane bound compartment inside the cytoplasm, of anammox bacteria (e.g., Planctomycetes).
